MapMan bin: Protein biosynthesis > organelle machinery > translation elongation > elongation factor (EF-P)
Species: Quercus lobata
Database: MapMan bin assignment (PLAZA 5.0)
Identifier: 17.7.4.4
Parent bin: Protein biosynthesis > organelle machinery > translation elongation

Genes assigned to this bin (3):
- LOC115953378 (elongation factor P (EF-P) family protein)
- QL01p009000
- QL04p006930
